Organism: Haloferax mediterranei ATCC 33500. Proteins placed by automatic annotation (unreviewed entries).

Sub-pathway: L-valine from pyruvate
Step 1 of 4: acetolactate synthase (EC 2.2.1.6). Genes: C439_02617 (I3R4W9)
  2 pyruvate + H(+) = (2S)-2-acetolactate + CO2 [RHEA:25249]
Step 2 of 4: ketol-acid reductoisomerase (NADP(+)) (EC 1.1.1.86); ketol-acid reductoisomerase [NAD(P)(+)] (EC 1.1.1.383); ketol-acid reductoisomerase (NAD(+)) (EC 1.1.1.382). Genes: ilvC (C439_02627, M0J973)
  (2R)-2,3-dihydroxy-3-methylbutanoate + NADP(+) = (2S)-2-acetolactate + NADPH + H(+) [RHEA:22068]
  (2R,3R)-2,3-dihydroxy-3-methylpentanoate + NADP(+) = (S)-2-ethyl-2-hydroxy-3-oxobutanoate + NADPH + H(+) [RHEA:13493]
  (2R)-2,3-dihydroxy-3-methylbutanoate + NAD(+) = (2S)-2-acetolactate + NADH + H(+) [RHEA:30627]
Step 3 of 4: dihydroxy-acid dehydratase (EC 4.2.1.9). Genes: ilvD (C439_15119, I3R7Y5)
  (2R,3R)-2,3-dihydroxy-3-methylpentanoate = (S)-3-methyl-2-oxopentanoate + H2O [RHEA:27694]
  (2R)-2,3-dihydroxy-3-methylbutanoate = 3-methyl-2-oxobutanoate + H2O [RHEA:24809]
Step 4 of 4: branched-chain-amino-acid transaminase (EC 2.6.1.42). Genes: ilvE (C439_08810, I3R1E3)
  L-valine + 2-oxoglutarate = 3-methyl-2-oxobutanoate + L-glutamate [RHEA:24813]
  L-isoleucine + 2-oxoglutarate = (S)-3-methyl-2-oxopentanoate + L-glutamate [RHEA:24801]
  L-leucine + 2-oxoglutarate = 4-methyl-2-oxopentanoate + L-glutamate [RHEA:18321]

Not placed at a step:
Other members. Genes: C439_02622 (I3R4W8)

Pathway: L-valine biosynthesis (amino-acid biosynthesis) in Haloferax mediterranei ATCC 33500.
